Organism: Helianthus annuus
Source: MapMan bin assignment (PLAZA 5.0)

Genes assigned to this bin (7):
HanXRQChr17g0566301, HanXRQChr17g0556471, HanXRQChr05g0140871, HanXRQChr12g0366051, HanXRQChr15g0475861, HanXRQChr16g0531041, HanXRQChr08g0224301

MapMan bin: RNA biosynthesis > transcriptional regulation > transcription factor (BBR/BPC)
Identifier: 15.5.32
Parent bin: RNA biosynthesis > transcriptional regulation
